o-diquinones biosynthesis

Organism: Triticum urartu
Source: WheataCyc enzyme list, placed on PMN pathways by enzyme name (computationally predicted pathway/genome database)

Steps:
1. 2 catechol + dioxygen => 2 H2O + 2 1,2-benzoquinone (EC 1.10.3.1; CATECHOL-OXIDASE-RXN)
   enzyme: catechol oxidase, encoded by TuG1812G0200005165.01, TuG1812G0200005170.01, TuG1812G0300003651.01, TuG1812G0500005585.01, TuG1812G0500005586.01, TuG1812G0500005594.01

Genes (6): TuG1812G0200005165.01, TuG1812G0200005170.01, TuG1812G0300003651.01, TuG1812G0500005585.01, TuG1812G0500005586.01, TuG1812G0500005594.01

Identifier: PWY-6752
Synonyms: biosynthesis of o-diquinones; fruit browning
Pathway class: Aromatic Compound Biosynthesis
Expected taxonomic range: Embryophyta
Expected taxonomic range: Embryophyta
References: PMID 20039636, 7948897, 15826049, 7678763, 8098228

Summary (from the reference record of this pathway):
One of the reasons for fruit browning is the catalytic oxidation of phenolic substrates by polyphenoloxidase (PPO). Polyphenol oxidases catalyze two distinct reactions: the hydroxylation of monophenols to o-diphenols (EC 1.14.18.1), and the dehydrogenation of o-dihydroxyphenols to o-quinones (EC 1.10.3.1). The products of the latter reaction are strong electrophiles that autoxidize, forming melanin, and are also capable of covalently modifying and crosslinking a variety of cellular nucleophiles. The formation of quinone adducts, usually brown or black, is the primary effect of PPO on fruit browning [PMID 7678763]. Some PPO endogenous substrates that have been identified in the pericarp tissues include flavan-3-ols and their dimers in lychee and longan, proanthocyanidins, (+)-catechin, and phlorizin in apple, dopamine in banana, and (-)-epicatechin and proanthocyanidin A2 in rambutan [PMID 20722899]. This pathway shows the biosynthesis of a typical o-diquinone, 1,2-benzoquinone, by the action of catechol oxidases in potato tubers [PMID 7678763] and fruits of tomato plants [PMID 8098228]. In tomato the PPOs belong to a gene family of seven members. They fall into three structural classes and all are located on chromosome 8. The PPOs encode copper-binding sites typical of bacterial and fungal PPOs [PMID 8098228]. Understanding this pathway is crucial to finding ways of delaying or preventing browning, as pericarp browning of fruits has serious commercial implications for storage and transport
